Iron-sulfur cluster biosynthesis in Drepanopeziza brunnea f. sp. 'multigermtubi' MB_m1

Class: Cofactor biosynthesis. Proteins placed by automatic annotation (unreviewed entries).

Other members. Genes: MBM_05071 (K1WVW2)
